Heme O biosynthesis in Alteromonas aestuariivivens

Class: Porphyrin-containing compound metabolism. Proteins placed by automatic annotation (unreviewed entries).

Sub-pathway: heme O from protoheme
Step 1 of 1: heme o synthase (EC 2.5.1.141). Genes: cyoE (DXV75_12255, A0A3D8M5N4)
  heme b + (2E,6E)-farnesyl diphosphate + H2O = Fe(II)-heme o + diphosphate [RHEA:28070]
